Reactions with no subsystem in unclassified Flavonifractor (metagenomic species pangenome msp_1310) (part 1 of 2)
Subsystem of Gut microbiome atlas model msp_1310, a genome-scale metabolic model of unclassified Flavonifractor (metagenomic species pangenome msp_1310). It holds 280 reactions.

- NADH + H+ + CoA-disulfide → NAD + 2 CoA in the cytosol. CoA:NAD+ oxidoreductase (EC 1.8.1.14), no gene assigned.
- Phosphate + PPi → H2O + Triphosphate in the cytosol. Triphosphate phosphohydrolase (EC 3.6.1.25, 3.6.1.1), no gene assigned.
- ADP + H+ + Triphosphate → ATP + PPi in the cytosol. ATP:polyphosphate phosphotransferase (EC 2.7.4.1), no gene assigned.
- AMP + H+ + Triphosphate ⇌ ADP + PPi in the cytosol. adenylate kinase (Inorganic triphosphate) (EC 2.7.4.3), no gene assigned.
- H2O + Adenosine 3-5-bisphosphate → Phosphate + AMP + H+ in the cytosol. Adenosine 3',5'-bisphosphate 3'(2')-phosphohydrolase (EC 3.1.3.7), no gene assigned.
- NH3 + S-Inosyl-L-homocysteine → H2O + S-Adenosyl-homocysteine + H+ in the cytosol. S-Adenosyl-L-homocysteine aminohydrolase (EC 3.5.4.28), no gene assigned.
- 2 S-Adenosyl-L-methionine + UroporphyrinogenIII ⇌ 2 S-Adenosyl-homocysteine + 4 H+ + Sirohydrochlorin in the cytosol. uroporphyrinogen methyltransferase (EC 2.1.1.107), no gene assigned.
- 2 S-Adenosyl-L-methionine + dTDP-3-amino-3,4,6-trideoxy-D-glucose ⇌ 2 S-Adenosyl-homocysteine + dTDP-alpha-D-desosamine in the cytosol. S-adenosyl-L-methionine:dTDP-3-amino-3,4,6-trideoxy-D-glucoseN-methyltransferase (dTDP-D-desosamine-forming) (EC 2.1.1.-), no gene assigned.
- Fe2+ + Sirohydrochlorin ⇌ 2 H+ + Siroheme in the cytosol. sirohydrochlorin ferrochelatase, no gene assigned.
- 54.613 H2O + 59.98 ATP + 0.001787 NAD + 4.5e-05 NADH + 0.000335 NADPH + 0.000112 NADP + 0.000168 CoA + 0.01128 NH3 + 0.000223 FAD + 0.000223 Pyridoxal phosphate + 0.000223 S-Adenosyl-L-methionine + 0.000279 Acetyl-CoA + 0.2557 L-Glutamate + 0.000223 Heme + 0.003008 Mn2+ + 0.5953 Glycine + 0.003008 Zn2+ + 0.4991 L-Alanine + 0.2091 GTP + 0.3334 L-Lysine + 0.2342 L-Aspartate + 0.000223 GSH + 0.00376 Sulfate + 0.2874 L-Arginine + 0.1298 CTP + 0.2557 L-Glutamine + 0.2097 L-Serine + 0.000223 TPP + 0.003008 Cu2+ + 0.1493 L-Methionine + 0.1401 UTP + 0.004512 Ca2+ + 0.05523 L-Tryptophan + 0.18 L-Phenylalanine + 0.134 L-Tyrosine + 3.1e-05 Malonyl-CoA + 9.8e-05 Succinyl-CoA + 0.08899 L-Cysteine + 0.000223 Tetrahydrofolate + 0.004512 Cl- + 0.4378 L-Leucine + 0.02481 dATP + 0.03327 Putrescine + 0.0921 L-Histidine + 0.000223 5-10-Methylenetetrahydrofolate + 0.2148 L-Proline + 0.2342 L-Asparagine + 0.003008 Co2+ + 0.4119 L-Valine + 0.2465 L-Threonine + 0.000223 10-Formyltetrahydrofolate + 0.000223 Chorismate + 0.000223 Riboflavin + 0.02561 dGTP + 0.007519 Mg + 0.006744 Spermidine + 0.2823 L-Isoleucine + 0.000223 5-Methyltetrahydrofolate + 0.02561 dCTP + 0.02481 TTP + 0.000223 Siroheme + 5.5e-05 Bactoprenyl diphosphate + 0.006767 Fe2+ + 0.006767 fe3 + 0.001345 two linked disacharide tripeptide murein units (uncrosslinked, middle of chain) + 0.000605 two disacharide linked murein units, tripeptide crosslinked tetrapeptide (A2pm->D-ala) (middle of chain) + 0.005381 two linked disacharide tetrapeptide murein units (uncrosslinked, middle of chain) + 0.005448 two disacharide linked murein units, tetrapeptide corsslinked tetrapeptide (A2pm->D-ala) (middle of chain) + 0.000673 three disacharide linked murein units (tetrapeptide crosslinked tetrapeptide (A2pm->D-ala) & tetrapeptide corsslinked tetrapeptide (A2pm->D-ala)) (middle of chain) → 59.81 ADP + 58.8062 Phosphate + 0.7498 PPi + 59.81 H+ + Biomass in the cytosol. Biomass_Bacteria, no gene assigned.
- H2O + Acetamide → NH3 + Acetate in the cytosol. Acetamide amidohydrolase (EC 3.5.1.4), no gene assigned.
- ATP + D-Fructose → ADP + D-fructose-6-phosphate in the cytosol. ATP:D-fructose 6-phosphotransferase (EC 2.7.1.1, 2.7.1.4), no gene assigned.
- PPi + D-fructose-6-phosphate → Phosphate + H+ + D-fructose-1,6-bisphosphate in the cytosol. Pyrophosphate:D-fructose-6-phosphate 1-phosphotransferase (EC 2.7.1.90), no gene assigned.
- CTP + D-fructose-6-phosphate → CDP + D-fructose-1,6-bisphosphate in the cytosol. CTP:D-fructose-6-phosphate 1-phosphotransferase (EC 2.7.1.11), no gene assigned.
- Phosphoenolpyruvate + CDP → Pyruvate + CTP in the cytosol. CTP:pyruvate O2-phosphotransferase (EC 2.7.1.40), no gene assigned.
- TPP + ALCTT ⇌ Pyruvate + 2-Hydroxyethyl-ThPP in the cytosol. 2-Acetolactate pyruvate-lyase (carboxylating) (EC 2.2.1.6), no gene assigned.
- Pyruvate + H+ + Protein N-pros-phosphohistidine → Phosphoenolpyruvate + Protein histidine in the cytosol. Phosphoenolpyruvate:protein-L-histidine N-pros-phosphotransferase (EC 2.7.3.9), no gene assigned.
- UDP + Phosphoenolpyruvate → Pyruvate + UTP in the cytosol. UTP:pyruvate O2-phosphotransferase (EC 2.7.1.40), no gene assigned.
- 4-oxalcitromalate ⇌ Pyruvate + Oxaloacetate in the cytosol. 4-oxalcitromalate aldolase (EC 4.1.3.17), no gene assigned.
- Pyruvate + dCTP ⇌ Phosphoenolpyruvate + dCDP in the cytosol. rxn90004 (EC 2.7.1.40), no gene assigned.
- Phosphoenolpyruvate + IDP → Pyruvate + ITP in the cytosol. ITP:pyruvate O2-phosphotransferase (EC 2.7.1.40), no gene assigned.
- Pyruvate + TTP ⇌ Phosphoenolpyruvate + dTDP in the cytosol. rxn90005 (EC 2.7.1.40), no gene assigned.
- ITP + D-fructose-6-phosphate → IDP + D-fructose-1,6-bisphosphate in the cytosol. ITP:D-fructose-6-phosphate 1-phosphotransferase (EC 2.7.1.11), no gene assigned.
- AMP + ITP ⇌ ADP + IDP in the cytosol. adentylate kinase (ITP) (EC 2.7.4.3), no gene assigned.
- ITP + Sedoheptulose7-phosphate → IDP + Sedoheptulose 1,7-bisphosphate in the cytosol. ITP:Sedoheptulose 7-phosphate 1-phosphotransferase (EC 2.7.1.11), no gene assigned.
- UTP + D-fructose-6-phosphate → UDP + D-fructose-1,6-bisphosphate in the cytosol. UTP:D-fructose-6-phosphate 1-phosphotransferase (EC 2.7.1.11), no gene assigned.
- UTP + Sedoheptulose7-phosphate → UDP + Sedoheptulose 1,7-bisphosphate in the cytosol. UTP:Sedoheptulose 7-phosphate 1-phosphotransferase (EC 2.7.1.11), no gene assigned.
- UTP + N-Acetyl-D-glucosamine1-phosphate ⇌ PPi + UDP-N-acetyl-D-galactosamine in the cytosol. UDP-N-acetylglucosamine diphosphorylase (EC 2.7.7.23), no gene assigned.
- H2O + UDP-N-acetyl-D-galactosamine → UMP + N-Acetyl-D-galactosamine 1-phosphate in the cytosol. UDP-N-acetyl-D-galactosamine pyrophosphohydrolase (periplasm) (EC 3.6.1.45), no gene assigned.
- Undecaprenylphosphate + UDP-N-acetylmuramoyl-L-alanyl-D-glutamyl-L-lysyl-D-alanyl-D-alanine ⇌ UMP + N-acetylmuramoyl-L-alanyl-D-glutamyl-L-lysyl-D-alanyl-D-alanine-diphosphoundecaprenol in the cytosol. UDPMurAc(oyl-L-Ala-D-gamma-Glu-L-Lys-D-Ala-D-Ala):undecaprenyl- (EC 2.7.8.13), no gene assigned.
- 2-Oxobutyrate + 2-Hydroxyethyl-ThPP → TPP + 2-Aceto-2-hydroxybutanoate in the cytosol. (S)-2-Aceto-2-hydroxybutanoate pyruvate-lyase (carboxylating) (EC 2.2.1.6), no gene assigned.
- TPP + D-Xylulose5-phosphate ⇌ Glyceraldehyde3-phosphate + 2-(1,2-Dihydroxyethyl)-TPP in the cytosol. D-xylulose-5-phosphate:thiamin diphosphate (EC 2.2.1.1, 2.2.1.3), no gene assigned.
- TPP + Sedoheptulose7-phosphate ⇌ ribose-5-phosphate + 2-(1,2-Dihydroxyethyl)-TPP in the cytosol. D-Sedoheptulose-7-phosphate:thiamin diphosphate (EC 2.2.1.1), no gene assigned.
- CTP + Sedoheptulose7-phosphate → CDP + Sedoheptulose 1,7-bisphosphate in the cytosol. CTP:Sedoheptulose 7-phosphate 1-phosphotransferase (EC 2.7.1.11), no gene assigned.
- CTP + 1,2-didodecanoyl-sn-glycerol 3-phosphate ⇌ PPi + CDP-1,2-didodecanoylglycerol in the cytosol. CDP-diacylglycerol synthetase (n-C12:0) (EC 2.7.7.41), no gene assigned.
- CTP + 1,2-ditetradecanoyl-sn-glycerol 3-phosphate ⇌ PPi + CDP-1,2-ditetradecanoylglycerol in the cytosol. CDP-diacylglycerol synthetase (n-C14:0) (EC 2.7.7.41), no gene assigned.
- CTP + 1,2-ditetradec-7-enoyl-sn-glycerol 3-phosphate ⇌ PPi + CDP-1,2-ditetradec-7-enoylglycerol in the cytosol. CDP-diacylglycerol synthetase (n-C14:1) (EC 2.7.7.41), no gene assigned.
- CTP + 1,2-dihexadecanoyl-sn-glycerol 3-phosphate ⇌ PPi + CDP-1,2-dihexadecanoylglycerol in the cytosol. CDP-diacylglycerol synthetase (n-C16:0) (EC 2.7.7.41), no gene assigned.
- CTP + 1,2-dihexadec-9-enoyl-sn-glycerol 3-phosphate ⇌ PPi + CDP-1,2-dihexadec-9-enoylglycerol in the cytosol. CDP-diacylglycerol synthetase (n-C16:1) (EC 2.7.7.41), no gene assigned.
- CTP + 1,2-dioctadecanoyl-sn-glycerol 3-phosphate ⇌ PPi + CDP-1,2-dioctadecanoylglycerol in the cytosol. CDP-diacylglycerol synthetase (n-C18:0) (EC 2.7.7.41), no gene assigned.
- CTP + 1,2-dioctadec-11-enoyl-sn-glycerol 3-phosphate ⇌ PPi + CDP-1,2-dioctadec-11-enoylglycerol in the cytosol. CDP-diacylglycerol synthetase (n-C18:1) (EC 2.7.7.41), no gene assigned.
- CTP + flavodoxin (reduced) ⇌ H2O + dCTP + flavodoxin (oxidized) in the cytosol. ribonucleoside-triphosphate reductase (CTP) (flavodoxin), no gene assigned.
- NADPH + H+ + flavodoxin (oxidized) ⇌ NADP + flavodoxin (reduced) in the cytosol. flavodoxin reductase (NADPH) (EC 1.18.1.2), no gene assigned.
- ATP + flavodoxin (reduced) ⇌ H2O + dATP + flavodoxin (oxidized) in the cytosol. ribonucleoside-triphosphate reductase (ATP) (flavodoxin), no gene assigned.
- H+ + dATP + 3-Phosphoglycerate ⇌ dADP + 1,3-Bisphospho-D-glycerate in the cytosol. rxn90003 (EC 2.7.2.3), no gene assigned.
- H+ + 3-Phosphoglycerate + dGTP ⇌ 1,3-Bisphospho-D-glycerate + dGDP in the cytosol. rxn90002 (EC 2.7.2.3), no gene assigned.
- CTP + L-Cysteine + 4-phosphopantothenate → Phosphate + H+ + CDP + (R)-4'-Phosphopantothenoyl-L-cysteine in the cytosol. phosphopantothenate-cysteine ligase (EC 6.3.2.5), no gene assigned.
- CTP + 1,2-diisoheptadecanoyl-sn-glycerol 3-phosphate ⇌ PPi + CDP-1,2-diisoheptadecanoylglycerol in the cytosol. isoheptadecanoyl-phosphatidate cytidylyltransferase (EC 2.7.7.41), no gene assigned.
- CTP + 1,2-dianteisoheptadecanoyl-sn-glycerol 3-phosphate ⇌ PPi + CDP-1,2-dianteisoheptadecanoylglycerol in the cytosol. anteisoheptadecanoyl-phosphatidate cytidylyltransferase (EC 2.7.7.41), no gene assigned.
- CTP + 1,2-diisotetradecanoyl-sn-glycerol 3-phosphate ⇌ PPi + CDP-1,2-diisotetradecanoylglycerol in the cytosol. isotetradecanoyl-phosphatidate cytidylyltransferase (EC 2.7.7.41), no gene assigned.
- CTP + 1,2-diisopentadecanoyl-sn-glycerol 3-phosphate ⇌ PPi + CDP-1,2-diisopentadecanoylglycerol in the cytosol. isopentadecanoyl-phosphatidate cytidylyltransferase (EC 2.7.7.41), no gene assigned.
- CTP + 1,2-dianteisopentadecanoyl-sn-glycerol 3-phosphate ⇌ PPi + CDP-1,2-dianteisopentadecanoylglycerol in the cytosol. anteisopentadecanoyl-phosphatidate cytidylyltransferase (EC 2.7.7.41), no gene assigned.
- CTP + 1,2-diisohexadecanoyl-sn-glycerol 3-phosphate ⇌ PPi + CDP-1,2-diisohexadecanoylglycerol in the cytosol. isohexadecanoyl-phosphatidate cytidylyltransferase (EC 2.7.7.41), no gene assigned.
- D-glucose-6-phosphate ⇌ D-fructose-6-phosphate in the cytosol. D-Glucose-6-phosphate ketol-isomerase (EC 5.3.1.9), no gene assigned.
- H2O + Glycerophosphodiester → Alcohol + Glycerol-3-phosphate in the cytosol. Glycerophosphodiester glycerophosphohydrolase (EC 3.1.4.46), no gene assigned.
- Glycerol-3-phosphate + 0.1 Palmitoyl-CoA + 0.03 strcoa + 0.03 Myristoyl-CoA + 0.07 fa11coa + 0.17 fa12coa + 0.01 fa1coa + 0.2 fa3coa + 0.34 fa4coa + 0.05 fa6coa ⇌ CoA + 0.01 1ag3p_BS in the cytosol. G3POA_BS (EC 2.3.1.15), no gene assigned.
- Glycerol-3-phosphate + 0.1 Palmitoyl-CoA + 0.03 strcoa + 0.03 Myristoyl-CoA + 0.07 Iso-C17:0 CoA + 0.17 Anteiso-C17:0 CoA + 0.01 Iso-C14:0 CoA + 0.2 Iso-C15:0 CoA + 0.34 Anteiso-C15:0 CoA + 0.05 Iso-C16:0 CoA ⇌ CoA + 0.01 1ag3p_BS in the cytosol. glycerol-3-phosphate O-acyltransferase (EC 2.3.1.15), no gene assigned.
- Glycerol-3-phosphate + Dodecanoyl-ACP → ACP + 1-dodecanoyl-sn-glycerol 3-phosphate in the cytosol. glycerol-3-phosphate acyltransferase (C12:0) (EC 2.3.1.15), no gene assigned.
- CoA + Myristoyl-ACP ⇌ Myristoyl-CoA + ACP in the cytosol. tetradecanoyl-ACP:[acyl-carrier-protein] transferase (EC 2.3.1.1), no gene assigned.
- Glycerol-3-phosphate + Myristoyl-CoA → CoA + 1-tetradecanoyl-sn-glycerol 3-phosphate in the cytosol. myristoyl-glycerol-3-phosphate O-acyltransferase (EC 2.3.1.15), no gene assigned.
- Myristoyl-ACP + 1-tetradecanoyl-sn-glycerol 3-phosphate → ACP + 1,2-ditetradecanoyl-sn-glycerol 3-phosphate in the cytosol. 1-tetradecanoyl-sn-glycerol 3-phosphate O-acyltransferase (n-C14:0) (EC 2.3.1.51), no gene assigned.
- Tetradecenoyl-ACP + 1-tetradec-7-enoyl-sn-glycerol 3-phosphate ⇌ ACP + 1,2-ditetradec-7-enoyl-sn-glycerol 3-phosphate in the cytosol. 1-tetradec-7-enoyl-sn-glycerol 3-phosphate O-acyltransferase (n-C14:1) (EC 2.3.1.51), no gene assigned.
- Octadecenoyl-ACP + 1-octadec-11-enoyl-sn-glycerol 3-phosphate ⇌ ACP + 1,2-dioctadec-11-enoyl-sn-glycerol 3-phosphate in the cytosol. 1-octadec-7-enoyl-sn-glycerol 3-phosphate O-acyltransferase (n-C18:1) (EC 2.3.1.51), no gene assigned.
- Glycerol-3-phosphate + Tetradecenoyl-ACP ⇌ ACP + 1-tetradec-7-enoyl-sn-glycerol 3-phosphate in the cytosol. glycerol-3-phosphate acyltransferase (C14:1) (EC 2.3.1.15), no gene assigned.
- Glycerol-3-phosphate + Octadecenoyl-ACP ⇌ ACP + 1-octadec-11-enoyl-sn-glycerol 3-phosphate in the cytosol. glycerol-3-phosphate acyltransferase (C18:1) (EC 2.3.1.15), no gene assigned.
- Myristoyl-CoA + 1-tetradecanoyl-sn-glycerol 3-phosphate → CoA + 1,2-ditetradecanoyl-sn-glycerol 3-phosphate in the cytosol. myristoyl-1-acylglycerol-3-phosphate O-acyltransferase (EC 2.3.1.51), no gene assigned.
- Dodecanoyl-ACP + 1-dodecanoyl-sn-glycerol 3-phosphate → ACP + 1,2-didodecanoyl-sn-glycerol 3-phosphate in the cytosol. 1-tetradecanoyl-sn-glycerol 3-phosphate O-acyltransferase (n-C12:0) (EC 2.3.1.51), no gene assigned.
- Glycerol-3-phosphate + Myristoyl-ACP → ACP + 1-tetradecanoyl-sn-glycerol 3-phosphate in the cytosol. glycerol-3-phosphate acyltransferase (C14:0) (EC 2.3.1.15), no gene assigned.
- Glycerol-3-phosphate + Palmitoyl-ACP → ACP + 1-hexadecanoyl-sn-glycerol 3-phosphate in the cytosol. glycerol-3-phosphate acyltransferase (C16:0) (EC 2.3.1.15), no gene assigned.
- Palmitoyl-ACP + 1-hexadecanoyl-sn-glycerol 3-phosphate → ACP + 1,2-dihexadecanoyl-sn-glycerol 3-phosphate in the cytosol. 1-hexadecanoyl-sn-glycerol 3-phosphate O-acyltransferase (n-C16:0) (EC 2.3.1.51), no gene assigned.
- Palmitoyl-CoA + 1-hexadecanoyl-sn-glycerol 3-phosphate → CoA + 1,2-dihexadecanoyl-sn-glycerol 3-phosphate in the cytosol. palmitoyl-1-acylglycerol-3-phosphate O-acyltransferase (EC 2.3.1.51), no gene assigned.
- Glycerol-3-phosphate + Hexadecenoyl-ACP → ACP + 1-hexadec-9-enoyl-sn-glycerol 3-phosphate in the cytosol. glycerol-3-phosphate acyltransferase (C16:1) (EC 2.3.1.15), no gene assigned.
- Hexadecenoyl-ACP + 1-hexadec-9-enoyl-sn-glycerol 3-phosphate → ACP + 1,2-dihexadec-9-enoyl-sn-glycerol 3-phosphate in the cytosol. 1-hexadec-7-enoyl-sn-glycerol 3-phosphate O-acyltransferase (n-C16:1) (EC 2.3.1.51), no gene assigned.
- Glycerol-3-phosphate + Octadecanoyl-ACP → ACP + 1-octadecanoyl-sn-glycerol 3-phosphate in the cytosol. glycerol-3-phosphate acyltransferase (C18:0) (EC 2.3.1.15), no gene assigned.
- Octadecanoyl-ACP + 1-octadecanoyl-sn-glycerol 3-phosphate → ACP + 1,2-dioctadecanoyl-sn-glycerol 3-phosphate in the cytosol. 1-octadecanoyl-sn-glycerol 3-phosphate O-acyltransferase (n-C18:0) (EC 2.3.1.51), no gene assigned.
- strcoa + 1-octadecanoyl-sn-glycerol 3-phosphate → CoA + 1,2-dioctadecanoyl-sn-glycerol 3-phosphate in the cytosol. stearoyl-1-acylglycerol-3-phosphate O-acyltransferase (EC 2.3.1.51), no gene assigned.
- Glycerol-3-phosphate + Palmitoyl-CoA → CoA + 1-hexadecanoyl-sn-glycerol 3-phosphate in the cytosol. palmitoyl-glycerol-3-phosphate O-acyltransferase (EC 2.3.1.15), no gene assigned.
- Glycerol-3-phosphate + fa11coa → CoA + 1-isoheptadecanoyl-sn-glycerol 3-phosphate in the cytosol. isoheptadecanoyl-glycerol-3-phosphate O-acyltransferase (EC 2.3.1.15), no gene assigned.
- fa11coa + 1-isoheptadecanoyl-sn-glycerol 3-phosphate → CoA + 1,2-diisoheptadecanoyl-sn-glycerol 3-phosphate in the cytosol. isoheptadecanoyl-1-acylglycerol-3-phosphate O-acyltransferase (EC 2.3.1.51), no gene assigned.
- Glycerol-3-phosphate + fa12coa → CoA + 1-anteisoheptadecanoyl-sn-glycerol 3-phosphate in the cytosol. anteisoheptadecanoyl-glycerol-3-phosphate O-acyltransferase (EC 2.3.1.15), no gene assigned.
- fa12coa + 1-anteisoheptadecanoyl-sn-glycerol 3-phosphate → CoA + 1,2-dianteisoheptadecanoyl-sn-glycerol 3-phosphate in the cytosol. anteisoheptadecanoyl-1-acylglycerol-3-phosphate O-acyltransferase (EC 2.3.1.51), no gene assigned.
- Glycerol-3-phosphate + fa1coa → CoA + 1-isotetradecanoyl-sn-glycerol 3-phosphate in the cytosol. isotetradecanoyl-glycerol-3-phosphate O-acyltransferase (EC 2.3.1.15), no gene assigned.
- fa1coa + 1-isotetradecanoyl-sn-glycerol 3-phosphate → CoA + 1,2-diisotetradecanoyl-sn-glycerol 3-phosphate in the cytosol. isotetradecanoyl-1-acylglycerol-3-phosphate O-acyltransferase (EC 2.3.1.51), no gene assigned.
- Glycerol-3-phosphate + fa3coa → CoA + 1-isopentadecanoyl-sn-glycerol 3-phosphate in the cytosol. isopentadecanoyl-glycerol-3-phosphate O-acyltransferase (EC 2.3.1.15), no gene assigned.
- fa3coa + 1-isopentadecanoyl-sn-glycerol 3-phosphate → CoA + 1,2-diisopentadecanoyl-sn-glycerol 3-phosphate in the cytosol. isopentadecanoyl-1-acylglycerol-3-phosphate O-acyltransferase (EC 2.3.1.51), no gene assigned.
- Glycerol-3-phosphate + fa4coa → CoA + 1-anteisopentadecanoyl-sn-glycerol 3-phosphate in the cytosol. anteisopentadecanoyl-glycerol-3-phosphate O-acyltransferase (EC 2.3.1.15), no gene assigned.
- fa4coa + 1-anteisopentadecanoyl-sn-glycerol 3-phosphate → CoA + 1,2-dianteisopentadecanoyl-sn-glycerol 3-phosphate in the cytosol. anteisopentadecanoyl-1-acylglycerol-3-phosphate O-acyltransferase (EC 2.3.1.51), no gene assigned.
- Glycerol-3-phosphate + fa6coa → CoA + 1-isohexadecanoyl-sn-glycerol 3-phosphate in the cytosol. isohexadecanoyl-glycerol-3-phosphate O-acyltransferase (EC 2.3.1.15), no gene assigned.
- fa6coa + 1-isohexadecanoyl-sn-glycerol 3-phosphate → CoA + 1,2-diisohexadecanoyl-sn-glycerol 3-phosphate in the cytosol. isohexadecanoyl-1-acylglycerol-3-phosphate O-acyltransferase (EC 2.3.1.51), no gene assigned.
- H2O + Glycerone-phosphate → Phosphate + H+ + Glycerone in the cytosol. Glycerone phosphate phosphohydrolase (alkaline optimum) (EC 3.1.3.1), no gene assigned.
- H2O + sn-glycero-3-Phospho-1-inositol → Glycerol-3-phosphate + L-Inositol in the cytosol. sn-Glycero-3-phospho-1-inositol glycerophosphohydrolase (EC 3.1.4.44, 3.1.4.46), no gene assigned.
- 5-10-Methylenetetrahydrofolate + FADH2 ⇌ FAD + 5-Methyltetrahydrofolate in the cytosol. 5-Methyltetrahyfrofolate:(acceptor) oxidoreductase (EC 1.5.1.20, 1.7.99.5), no gene assigned.
- H2O + S-Ribosylhomocysteine → D-Ribose + Homocysteine in the cytosol. S-(5-deoxy-D-ribos-5-yl)-L-homocysteine homocysteine-lyase (EC 4.4.1.21), no gene assigned.
- Acetyl-CoA + Maltose → CoA + Acetyl-maltose in the cytosol. Acetyl-CoA:maltose O-acetyltransferase (EC 2.3.1.79), no gene assigned.
- H2O + Lactose-6-phosphate → Phosphate + H+ + LACT in the cytosol. Lactose 6-phosphate galactohydrolase (EC 3.2.1.23), no gene assigned.
- H2O + LACT → D-Glucose + Galactose in the cytosol. Lactose galactohydrolase (EC 3.2.1.108, 3.2.1.23), no gene assigned.
- Maltose + Maltohexaose ⇌ D-Glucose + Maltoheptaose in the cytosol. Amylomaltase (maltohexaose) (EC 2.4.1.25), no gene assigned.
- Acetyl-CoA + D-Glucose → CoA + 6-Acetyl-D-glucose in the cytosol. D-glucose O-acetyltransferase (EC 2.3.1.79), no gene assigned.
- ATP + D-Glucose → ADP + beta-D-Glucose 6-phosphate in the cytosol. Glucokinase (EC 2.7.1.2), no gene assigned.
- H2O + alpha-Methyl-D-glucoside ⇌ D-Glucose + Methanol in the cytosol. beta-glucosidase (methyl-alpha-D-glucoside) (EC 3.2.1.21), no gene assigned.
- H2O + beta-Methylglucoside ⇌ D-Glucose + Methanol in the cytosol. beta-glucosidase (EC 3.2.1.21), no gene assigned.
- H2O + Protein glutamate methyl ester ⇌ H+ + Methanol + Protein glutamate in the cytosol. Protein-L-glutamate-O4-methyl-ester acylhydrolase (EC 3.1.1.61), no gene assigned.
- S-Adenosyl-L-methionine + Protein glutamate → S-Adenosyl-homocysteine + Protein glutamate methyl ester in the cytosol. S-Adenosyl-L-methionine:protein-L-glutamate O-methyltransferase (EC 2.1.1.80), no gene assigned.
- NAD + Dihydrolipoamide ⇌ NADH + H+ + Lipoamide in the cytosol. Dihydrolipoamide:NAD+ oxidoreductase (EC 1.8.1.4), no gene assigned.
- NADH + H+ + 3-Oxo-2-methylpropanoate → NAD + 3-Hydroxyisobutyrate in the cytosol. 3-Hydroxy-2-methylpropanoate:NAD+ oxidoreductase (EC 1.1.1.31, 1.1.1.35), no gene assigned.
- NADPH + H+ + 5-Dehydroshikimate → NADP + Shikimate in the cytosol. Shikimate:NADP+ 5-oxidoreductase (EC 1.1.1.25), no gene assigned.
- H2O + Allantoin → H+ + Allantoate in the cytosol. Allantoin amidohydrolase (EC 3.5.2.5), no gene assigned.
- 2 H2O + 2 H+ + Allantoate → CO2 + 2 NH3 + Ureidoglycolate in the cytosol. allantoate amidohydrolase (EC 3.5.3.9), no gene assigned.
- H2O + D-O-Phosphoserine → Phosphate + H+ + D-Serine in the cytosol. D-O-Phosphoserine phosphohydrolase (EC 3.1.3.3), no gene assigned.
- 2-Oxo-3-hydroxyisovalerate → ALCTT in the cytosol. 2-Acetolactate methylmutase (EC 5.4.99.3, 1.1.1.86), no gene assigned.
- H2O + 3'-Ribonucleotide → Phosphate + H+ + Ribonucleoside in the cytosol. 3'-Ribonucleotide phosphohydrolase (EC 3.1.3.6), no gene assigned.
- Acetyl-CoA + Chloramphenicol → CoA + Chloramphenicol 3-acetate in the cytosol. Acetyl-CoA:chloramphenicol O3-acetyltransferase (EC 2.3.1.28), no gene assigned.
- H2O + O2 + 2,5-Dihydroxypyridine → Formate + 2 H+ + Maleamate in the cytosol. 2,5-Dihydroxypyridine:oxygen 5,6-oxidoreductase (EC 1.13.11.9), no gene assigned.
- H2O + 2',3'-Cyclic nucleotide → Nucleoside 3'-phosphate in the cytosol. Nucleoside-2',3'-cyclic-phosphate 3'-nucleotidohydrolase (EC 3.1.4.16), no gene assigned.
- H2O + Galactosylglycerol → Glycerol + Galactose in the cytosol. Galactosylglycerol galactohydrolase (EC 3.2.1.23), no gene assigned.
- H2O + N-Acetylmuramoyl-Ala ⇌ L-Alanine + N-Acetyl-D-muramoate in the cytosol. N-Acetylmuramoyl-Ala amidohydrolase (EC 3.5.1.28), no gene assigned.
- H2O + N-Acetylmuramoyl-Ala ⇌ L-Alanine + N-Acetylmuramate in the cytosol. N-Acetylmuramoyl-Ala amidohydrolase (EC 3.5.1.28), no gene assigned.
- H2O + Globoside → N-Acetyl-D-chondrosamine + Trihexosylceramide in the cytosol. Trihexosylceramide N-acetylhexosaminohydrolase (EC 3.2.1.52), no gene assigned.
- NADP + Phosphate + L-Glutamate1-semialdehyde ⇌ NADPH + L-Glutamyl 1-phosphate in the cytosol. (S)-4-Amino-5-oxopentanoate:NADP+ 5-oxidoreductase (EC 1.2.1.41), no gene assigned.
- NAD + 5beta-Cholestane-3alpha,7alpha,26-triol ⇌ NADH + H+ + 3alpha,7alpha-Dihydroxy-5beta-cholestan-26-al in the cytosol. rxn03282 (EC 1.1.1.1), no gene assigned.
- ATP + Adenylylselenate ⇌ ADP + H+ + 3'-Phosphoadenylylselenate in the cytosol. ATP:adenylylsulfate 3'-phosphotransferase (EC 2.7.1.25), no gene assigned.
- H2O + Se-Adenosylselenohomocysteine ⇌ Adenosine + Selenohomocysteine in the cytosol. Se-Adenosylselenohomocysteine hydrolase (EC 3.3.1.1), no gene assigned.
- H2O + GA1 → Galactose + GA2 in the cytosol. Gal-beta1->3GalNAc-beta1->4Gal-beta1->4Glc-beta1->1'Cer (EC 3.2.1.23), no gene assigned.
- H2O + GA2 → N-Acetyl-D-chondrosamine + LacCer in the cytosol. beta-D-Galactosyl-1,4-beta-D-glucosylceramide (EC 3.2.1.52), no gene assigned.
- H2O + GQ1 → Neu5Ac + GT1b in the cytosol. Acylneuraminyl hydrolase (EC 3.2.1.18), no gene assigned.
- H2O + GT1b → Neu5Ac + GD1b in the cytosol. rxn03467 (EC 3.2.1.18), no gene assigned.
- trans-3-Chloro-2-propene-1-ol → 2 H+ + 3-Chloroallyl aldehyde in the cytosol. rxn03548 (EC 1.1.1.1), no gene assigned.
- cis-3-Chloro-2-propene-1-ol → 2 H+ + 3-Chloroallyl aldehyde in the cytosol. rxn03549 (EC 1.1.1.1), no gene assigned.
- Isopentenyldiphosphate + all-trans-Hexaprenyl diphosphate → PPi + all-trans-Heptaprenyl diphosphate in the cytosol. trans-hexaprenyltranstransferase (EC 2.5.1.30), no gene assigned.
- NADP + (S)-3-Sulfolactate ⇌ NADPH + H+ + 3-Sulfopyruvate in the cytosol. (R)-2-Hydroxyacid:NADP+ oxidoreductase (EC 1.1.1.272), no gene assigned.
- NADH + H+ + L-Sorbose → NAD + L-Iditol in the cytosol. L-iditol:NAD+ 2-oxidoreductase (EC 1.1.1.14), no gene assigned.
- NADPH + H+ + CoA-disulfide → NADP + 2 CoA in the cytosol. CoA:NADP+ oxidoreductase (EC 1.8.1.14), no gene assigned.
- Isopentenyldiphosphate + all trans Decaprenyl diphosphate → PPi + Bactoprenyl diphosphate in the cytosol. di-trans,poly-cis-decaprenyl-diphosphate:isopentenyl-diphosphate (EC 2.5.1.31), no gene assigned.
- Undecaprenyl-diphospho-N-acetylmuramoyl--N-acetylglucosamine-L-ala-D-glu-meso-2-6-diaminopimeloyl-D-ala-D-ala + two linked disacharide pentapeptide murein units (uncrosslinked, middle of chain) ⇌ Bactoprenyl diphosphate + three linked disacharide pentapeptide murein units (uncrosslinked, middle of chain) in the cytosol. murein polymerizing transglycosylase 2 (three linked units), no gene assigned.
- three linked disacharide pentapeptide murein units (uncrosslinked, middle of chain) ⇌ 2 D-Alanine + three disacharide linked murein units (pentapeptide crosslinked tetrapeptide (A2pm->D-ala) tetrapeptide corsslinked tetrapeptide (A2pm->D-ala)) (middle of chain) in the cytosol. murein crosslinking transpeptidase 1A:(A2pm->D-ala) (periplasm), no gene assigned.
- H2O + two disacharide linked murein units, pentapeptide crosslinked tetrapeptide (A2pm->D-ala) (middle of chain) ⇌ D-Alanine + two disacharide linked murein units, tetrapeptide corsslinked tetrapeptide (A2pm->D-ala) (middle of chain) in the cytosol. murein D,D-carboxypeptidase (murein5px4p) (periplasm) (EC 3.4.16.4), no gene assigned.